A KEGG organism pathway
Organism: Sinorhizobium americanum (Prokaryotes > Bacteria > Alphaproteobacteria > Sinorhizobium)
Derived from the reference map by orthology, which does not show that the pathway is active here.

## Genes
- rppH (SAMCFNEI73_Ch3548): RNA pyrophosphohydrolase RppH [K08311; EC 3.6.1.-]
- SAMCFNEI73_Ch1445: ribonuclease E [K08300; EC 3.1.26.12]
- eno (SAMCFNEI73_Ch1572): enolase [K01689; EC 4.2.1.11]
- pnp (SAMCFNEI73_Ch0229): polyribonucleotide nucleotidyltransferase Pnp [K00962; EC 2.7.7.8]
- rhlE (SAMCFNEI73_Ch2738): ATP-dependent RNA helicase RhlE [K11927; EC 5.6.2.7]
- rnr (SAMCFNEI73_Ch1417): ribonuclease R [K12573; EC 3.1.13.1]
- deaD (SAMCFNEI73_Ch0440): cold-shock DEAD box protein [K05592; EC 5.6.2.7]
- recQ (SAMCFNEI73_Ch2612): ATP-dependent DNA helicase RecQ [K03654; EC 5.6.2.4]
- rho (SAMCFNEI73_Ch3726): transcription termination factor Rho [K03628]
- SAMCFNEI73_Ch1396: ribonuclease J [K12574; EC 3.1.-.-]
- dnaK (SAMCFNEI73_Ch0157): chaperone protein DnaK [K04043]
- groEL (SAMCFNEI73_Ch0829): chaperonin GroEL [K04077; EC 5.6.1.7]
- groEL (SAMCFNEI73_Ch1264): chaperonin GroEL [K04077; EC 5.6.1.7]
- groEL (SAMCFNEI73_pB0110): chaperonin GroEL [K04077; EC 5.6.1.7]
- groEL (SAMCFNEI73_pC1396): chaperonin GroEL [K04077; EC 5.6.1.7]
- hfq (SAMCFNEI73_Ch1593): RNA-binding protein Hfq [K03666]
- ppk (SAMCFNEI73_Ch1249): polyphosphate kinase [K00937; EC 2.7.4.1]
- SAMCFNEI73_Ch0497: UDP-galactose-lipid carrier transferase [K22468; EC 2.7.4.34]
- SAMCFNEI73_Ch3094: regulatory protein [K22468; EC 2.7.4.34]
- SAMCFNEI73_pC0265: regulatory protein [K22468; EC 2.7.4.34]
- SAMCFNEI73_Ch2663: polyA polymerase family protein [K00970; EC 2.7.7.19]

This pathway is RNA degradation - Sinorhizobium americanum.
KEGG pathway same03018
Class: Genetic Information Processing > Folding, sorting and degradation

The correct processing, quality control and turnover of cellular RNA molecules are critical to many aspects in the expression of genetic information. In eukaryotes, two major pathways of mRNA decay exist and both pathways are initiated by poly(A) shortening of the mRNA. In the 5' to 3' pathway, this is followed by decapping which then permits the 5' to 3' exonucleolytic degradation of transcripts. In the 3' to 5' pathway, the exosome, a large multisubunit complex, plays a key role. The exosome exists in archaeal cells, too. In bacteria, endoribonuclease E, a key enzyme involved in RNA decay and processing, organizes a protein complex called degradosome. RNase E or R interacts with the phosphate-dependent exoribonuclease polynucleotide phosphorylase, DEAD-box helicases, and additional factors in the RNA-degrading complex.
